# Pentose phosphate pathway - Luteimonas yindakuii
KEGG pathway lus00030
Organism: Luteimonas yindakuii (Prokaryotes > Bacteria > other Gammaproteobacteria > Luteimonas)
Derived from the reference map by orthology, which does not show that the pathway is active here.
Class: Metabolism > Carbohydrate metabolism

## Pentose phosphate pathway (Pentose phosphate cycle) (module M00004, complete in this genome)
Step 1: beta-D-Glucose 6-phosphate => D-Glucono-1,5-lactone 6-phosphate. beta-D-Glucose 6-phosphate + NADP+ <=> D-Glucono-1,5-lactone 6-phosphate + NADPH + H+ (R02736, EC 1.1.1.363, 1.1.1.49). Catalysed by glucose-6-phosphate 1-dehydrogenase: zwf (E5843_08895). Alternatively: beta-D-Glucose 6-phosphate + NAD+ <=> D-Glucono-1,5-lactone 6-phosphate + NADH + H+ (R10907, EC 1.1.1.363). Catalysed by glucose-6-phosphate 1-dehydrogenase: zwf.
Step 2: D-Glucono-1,5-lactone 6-phosphate => 6-Phospho-D-gluconate. D-Glucono-1,5-lactone 6-phosphate + H2O <=> 6-Phospho-D-gluconate (R02035, EC 3.1.1.31). Catalysed by 6-phosphogluconolactonase: pgl (E5843_08905).
Step 3: 6-Phospho-D-gluconate => D-Ribulose 5-phosphate. 6-Phospho-D-gluconate + NADP+ <=> D-Ribulose 5-phosphate + CO2 + NADPH + H+ (R01528, EC 1.1.1.44). Catalysed by 6-phosphogluconate dehydrogenase: gnd (E5843_00015). Alternatively: 6-Phospho-D-gluconate + NAD+ <=> D-Ribulose 5-phosphate + CO2 + NADH + H+ (R10221, EC 1.1.1.343). Catalysed by 6-phosphogluconate dehydrogenase: gnd.
Step 4: D-Ribulose 5-phosphate <=> D-Xylulose 5-phosphate (R01529, EC 5.1.3.1). Catalysed by ribulose-phosphate 3-epimerase: E5843_03325.
Step 5: From the product of step 3: D-Ribulose 5-phosphate <=> D-Ribose 5-phosphate. D-Ribose 5-phosphate <=> D-Ribulose 5-phosphate (R01056, EC 5.3.1.6). Catalysed by ribose 5-phosphate isomerase A: rpiA (E5843_03915).
Step 6: D-Ribose 5-phosphate + D-Xylulose 5-phosphate <=> Sedoheptulose 7-phosphate + D-Glyceraldehyde 3-phosphate. Sedoheptulose 7-phosphate + D-Glyceraldehyde 3-phosphate <=> D-Ribose 5-phosphate + D-Xylulose 5-phosphate (R01641, EC 2.2.1.1). Catalysed by transketolase: tkt (E5843_04110).
Step 7: Sedoheptulose 7-phosphate + D-Glyceraldehyde 3-phosphate <=> D-Erythrose 4-phosphate + D-Fructose 6-phosphate (R08575, EC 2.2.1.2). Catalysed by transaldolase: E5843_13560.
Step 8: D-Erythrose 4-phosphate + D-Xylulose 5-phosphate <=> D-Fructose 6-phosphate + D-Glyceraldehyde 3-phosphate. D-Fructose 6-phosphate + D-Glyceraldehyde 3-phosphate <=> D-Erythrose 4-phosphate + D-Xylulose 5-phosphate (R01067, EC 2.2.1.1). Catalysed by transketolase: tkt.
Step 9: D-Fructose 6-phosphate <=> alpha-D-Glucose 6-phosphate. alpha-D-Glucose 6-phosphate <=> D-Fructose 6-phosphate (R13199, EC 5.3.1.9). Catalysed by glucose-6-phosphate isomerase: E5843_09590.
Step 10: alpha-D-Glucose 6-phosphate <=> beta-D-Glucose 6-phosphate (R02739, EC 5.3.1.9). Catalysed by glucose-6-phosphate isomerase: E5843_09590.

## Entner-Doudoroff pathway, glucose-6P => glyceraldehyde-3P + pyruvate (module M00008, complete in this genome)
Step 1: beta-D-Glucose 6-phosphate => D-Glucono-1,5-lactone 6-phosphate. Reaction R02736 (zwf), as in step 1 of module M00004.
Step 2: D-Glucono-1,5-lactone 6-phosphate => 6-Phospho-D-gluconate. Reaction R02035 (pgl), as in step 2 of module M00004.
Step 3: 6-Phospho-D-gluconate => 2-Dehydro-3-deoxy-6-phospho-D-gluconate. 6-Phospho-D-gluconate <=> 2-Dehydro-3-deoxy-6-phospho-D-gluconate + H2O (R02036, EC 4.2.1.12). Catalysed by phosphogluconate dehydratase: E5843_08910.
Step 4: 2-Dehydro-3-deoxy-6-phospho-D-gluconate <=> D-Glyceraldehyde 3-phosphate + Pyruvate (R05605, EC 4.1.2.14). Catalysed by 2-dehydro-3-deoxyphosphogluconate aldolase / (4S)-4-hydroxy-2-oxoglutarate aldolase: eda (E5843_08915).

## Further reactions
  D-Fructose 6-phosphate => D-Fructose 1,6-bisphosphate. ATP + D-Fructose 6-phosphate <=> ADP + D-Fructose 1,6-bisphosphate (R00756, EC 2.7.1.11). Catalysed by ATP-dependent phosphofructokinase / diphosphate-dependent phosphofructokinase: E5843_03805.
  D-Fructose 1,6-bisphosphate <=> D-Glyceraldehyde 3-phosphate. D-Fructose 1,6-bisphosphate <=> Glycerone phosphate + D-Glyceraldehyde 3-phosphate (R01068, EC 4.1.2.13). Catalysed by fructose-bisphosphate aldolase, class I: E5843_00190, E5843_04185.
  D-Ribose 5-phosphate <=> 5-Phospho-alpha-D-ribose 1-diphosphate. ATP + D-Ribose 5-phosphate <=> AMP + 5-Phospho-alpha-D-ribose 1-diphosphate (R01049, EC 2.7.6.1). Catalysed by ribose-phosphate pyrophosphokinase: E5843_11530.
  D-Fructose 6-phosphate <=> D-Fructose 1,6-bisphosphate. Diphosphate + D-Fructose 6-phosphate <=> Orthophosphate + D-Fructose 1,6-bisphosphate (R00764, EC 2.7.1.90). Catalysed by ATP-dependent phosphofructokinase / diphosphate-dependent phosphofructokinase: E5843_03805.
  D-Fructose 1,6-bisphosphate => D-Fructose 6-phosphate. D-Fructose 1,6-bisphosphate + H2O <=> D-Fructose 6-phosphate + Orthophosphate (R00762, EC 3.1.3.11). Catalysed by fructose-1,6-bisphosphatase I: E5843_00505.
  alpha-D-Glucose 6-phosphate <=> beta-D-Fructose 6-phosphate (R02740, EC 5.3.1.9). Catalysed by glucose-6-phosphate isomerase: E5843_09590.
  D-Ribose <=> D-Ribose 5-phosphate. ATP + D-Ribose <=> ADP + D-Ribose 5-phosphate (R01051, EC 2.7.1.15). Catalysed by ribokinase: E5843_03725.
  alpha-D-Ribose 1-phosphate <=> D-Ribose 5-phosphate (R01057, EC 5.4.2.2). Catalysed by phosphomannomutase / phosphoglucomutase: E5843_01305.
  Deoxyribose <=> 2-Deoxy-D-ribose 5-phosphate. 2-Deoxy-D-ribose 5-phosphate + ADP <=> Deoxyribose + ATP (R02750, EC 2.7.1.15). Catalysed by ribokinase: E5843_03725.

## Modules complete in this genome
  Pentose phosphate pathway (Pentose phosphate cycle) (M00004)
  PRPP biosynthesis, ribose-5P => PRPP (M00005)
  Pentose phosphate pathway, oxidative phase, glucose-6P => ribulose-5P (M00006)
  Pentose phosphate pathway, non-oxidative phase, fructose-6P => ribose-5P (M00007)
  Entner-Doudoroff pathway, glucose-6P => glyceraldehyde-3P + pyruvate (M00008)
